Organism: Citrullus lanatus subsp. vulgaris cv. Charleston Gray
Source: WatermelonCyc enzyme list, placed on PMN pathways by enzyme name (computationally predicted pathway/genome database)

Steps:
1. H+ + L-serine => ethanolamine + CO2 (EC 4.1.1)
   no enzyme is linked to this step in the database
2. ethanolamine + ATP => H+ + O-phosphoethanolamine + ADP (EC 2.7.1.82)
   enzyme: ethanolamine kinase, encoded by CLCG08G003060, CLCG09G010230, CLCG05G014260, CLCG05G027010
3. H+ + O-phosphoethanolamine + CTP => CDP-ethanolamine + diphosphate (EC 2.7.7.14)
   enzyme: ethanolamine-phosphate cytidylyltransferase, encoded by CLCG10G022910, CLCG10G022930, CLCG06G014010
4. a 1,2-diacyl-sn-glycerol + CDP-ethanolamine => a phosphatidylethanolamine + CMP + H+ (EC 2.7.8.1)
   enzyme: 1,2-diacyl-sn-glycerol ethanolaminephosphotransferase, encoded by CLCG01G007440, CLCG05G023300

Genes (9): CLCG08G003060, CLCG09G010230, CLCG05G014260, CLCG05G027010, CLCG10G022910, CLCG10G022930, CLCG06G014010, CLCG01G007440, CLCG05G023300

This is the pathway phosphatidylethanolamine biosynthesis II

Identifier: PWY4FS-6
Synonyms: Kennedy pathway
Pathway class: Phosphatidylethanolamine Biosynthesis
Evidence in the reference record: computational

Summary (from the reference record of this pathway):
Phospholipids are the major structural components of biological membranes in plants, animals, and yeasts. In plants, phospholipids predominate extra-chloroplast membranes including the plasma membrane, mitochondria membrane, endoplasmic reticulum, and microsomal membrane, with phosphatidylcholine and phosphatidylethanolamine being the major constituents. Phospholipids are mostly synthesized in the endoplasmic reticulum membrane. Once synthesized, they are transported to other phospholipid containing membranes. There are at least three different pathways contribute to phosphatidylethanolamine biosynthesis, the decarboxylation pathway (phosphatidylserine and phosphatidylethanolamine biosynthesis I), the phosphoethanolamine transfer pathway (depicted here), and the base (head group) exchange reaction (a phosphatidylethanolamine + L-serine <=> a phosphatidylserine + ethanolamine). The phosphoethanolamine transfer pathway (this one) is believed to be the major pathway in phosphatidylserine biosynthesis.
